Organism: Allobrachymonas denitrificans DSM 15123. Proteins placed by automatic annotation (unreviewed entries).

Sub-pathway: acetyl-CoA from acetate
Step 1 of 2: acetate kinase (EC 2.7.2.1). Genes: ackA (SAMN02745977_01312, A0A1H8GRY4)
  acetate + ATP = acetyl phosphate + ADP [RHEA:11352]

Pathway: acetyl-CoA biosynthesis (metabolic intermediate biosynthesis) in Allobrachymonas denitrificans DSM 15123.
